Carbohydrate-active enzymes of one genome, by CAZy family (JGI protein ids).
Glycoside Hydrolases (GH) in 68 proteins; GlycosylTransferases (GT) in 69 proteins; Polysaccharide Lyases (PL) in 3 proteins; Carbohydrate Esterases (CE) in 15 proteins; Auxiliary Activitys (AA) in 25 proteins; Carbohydrate-Binding Modules (CBM) in 18 proteins

GH1
  338090
GH2
  82130
GH3
  310255
  36042
  80217
  354947
GH5
  352348
  324041
  337657
  309971
  370295
  323825
GH7
  338623
GH10
  338384
GH13+GH133
  159710
GH15
  354780
GH16
  14168
  310006
  305030
  355986
  224118
  225354
  323849
GH17
  241585
  333985
  349638
  310188
  309151
GH18
  340850
  337637
GH20
  365830
GH24
  344427
  273812
GH27
  355184
GH31
  326435
GH32
  342983
GH36
  349223
GH37
  247469
GH38
  324076
GH43
  396477
GH47
  341720
  302171
  339901
GH55
  358473
GH63
  315320
GH65+CBMnc
  372957
GH72
  307617
  309900
GH72+CBM43
  355436
GH75
  394382
GH76
  337531
  377182
GH81
  396923
  206295
  307418
GH125
  327800
GH128
  374623
  393001
GH132
  251746
  310450
GHnc
  296984
  75941
  307764
GT1
  343260
  297087
  148157
  367145
  398682
GT2
  316098
  152079
  398655
  128818
  394655
  311518
  306208
  324544
  339904
  256028
GT3
  382170
GT4
  342054
  316169
  328297
  396330
GT8
  118787
  296614
  391956
  340545
  216913
  341194
  356111
GT15
  308774
  306658
  320096
GT20
  340859
  355878
  371576
GT21
  352007
GT22
  318662
  314858
  343530
  337203
GT24
  393051
GT32
  148482
  93565
GT33
  316315
GT34
  316319
  370345
  325040
  342098
GT35
  335764
GT39
  398090
  80322
  338068
GT41
  308254
GT48
  372447
GT50
  394569
GT57
  360641
  332721
GT58
  358285
GT59
  319109
GT62
  304540
  252853
  307675
GT66
  361902
GT69
  318527
GT76
  357619
GT90
  369482
  396219
  380880
  357515
GTnc
  347792
  337834
PL1
  386644
PL3
  311735
PL4
  319107
CE3
  213661
CE5
  356099
  361603
  351060
  366877
  323917
  361640
  397768
  341197
  235070
  340323
CE16
  307904
AA1
  398413
  313040
  366980
AA3
  296827
  363985
AA4
  355447
AA6
  240281
AA7
  334202
AA9
  337370
  375591
  334102
  318858
  365629
  395134
  343302
  398014
  358587
AA11
  345132
  343902
  331923
  335319
AA12
  359824
AA14
  348516
  373660
CBM1+GH5
  339771
CBM1+GH6
  337951
CBM18
  349993
  375645
CBM18+CBM18
  340900
CBM18+CBM18+CBM18
  375746
CBM18+CBM18+CBM18+AA5
  319947
CBM18+CBM18+CBM18+CBM18+CE4
  373442
CBM18+CE4
  213473
  324922
CBM18+GH16
  331777
CBM21
  355483
CBM48
  357655
  228575
CBM48+GH13
  356255
CBM52+CBM52
  355837

Name of this entry: Ascodesmis nigricans CBS 389.68 v1 (Ascni1).